Pathway: Vitamin B6 metabolism - Mixta intestinalis
KEGG pathway mint00750
Organism: Mixta intestinalis (Prokaryotes > Bacteria > Enterobacteria > Mixta)
Derived from the reference map by orthology, which does not show that the pathway is active here.
Class: Metabolism > Metabolism of cofactors and vitamins

Pyridoxal phosphate biosynthesis, erythrose-4P => pyridoxal-P (module M00124, complete in this genome)
1) D-Erythrose 4-phosphate <=> 4-Phospho-D-erythronate. D-Erythrose 4-phosphate + NAD+ + H2O <=> 4-Phospho-D-erythronate + NADH + H+ (R01825, EC 1.2.1.72). Catalysed by D-erythrose 4-phosphate dehydrogenase: epd (C7M51_02636).
2) 4-Phospho-D-erythronate <=> 2-Oxo-3-hydroxy-4-phosphobutanoate. 4-Phospho-D-erythronate + NAD+ <=> 2-Oxo-3-hydroxy-4-phosphobutanoate + NADH + H+ (R04210, EC 1.1.1.290). Catalysed by erythronate-4-phosphate dehydrogenase: pdxB (C7M51_02132).
3) 2-Oxo-3-hydroxy-4-phosphobutanoate <=> O-Phospho-4-hydroxy-L-threonine. O-Phospho-4-hydroxy-L-threonine + 2-Oxoglutarate <=> 2-Oxo-3-hydroxy-4-phosphobutanoate + L-Glutamate (R05085, EC 2.6.1.52). Catalysed by phosphoserine aminotransferase: serC (C7M51_00745).
4) O-Phospho-4-hydroxy-L-threonine => 2-Amino-3-oxo-4-phosphonooxybutyrate. O-Phospho-4-hydroxy-L-threonine + NAD+ <=> 2-Amino-3-oxo-4-phosphonooxybutyrate + NADH + H+ (R05681, EC 1.1.1.262). Catalysed by 4-hydroxythreonine-4-phosphate dehydrogenase: pdxA (C7M51_04343).
5) 2-Amino-3-oxo-4-phosphonooxybutyrate => 3-Amino-2-oxopropyl phosphate. 2-Amino-3-oxo-4-phosphonooxybutyrate <=> 3-Amino-2-oxopropyl phosphate + CO2 (R07406, EC 1.1.1.262). Catalysed by 4-hydroxythreonine-4-phosphate dehydrogenase: pdxA.
6) 3-Amino-2-oxopropyl phosphate => Pyridoxine phosphate. 3-Amino-2-oxopropyl phosphate + 1-Deoxy-D-xylulose 5-phosphate <=> Pyridoxine phosphate + Orthophosphate + 2 H2O (R05838, EC 2.6.99.2). Catalysed by pyridoxine 5-phosphate synthase: pdxJ (C7M51_02385).
7) Pyridoxine phosphate => Pyridoxal phosphate. Pyridoxine phosphate + Oxygen <=> Hydrogen peroxide + Pyridoxal phosphate (R00278, EC 1.4.3.5). Catalysed by pyridoxamine 5'-phosphate oxidase: pdxH (C7M51_01193).

Further reactions
- O-Phospho-4-hydroxy-L-threonine => 4-Hydroxy-L-threonine. O-Phospho-4-hydroxy-L-threonine + H2O <=> 4-Hydroxy-L-threonine + Orthophosphate (R05086, EC 4.2.3.1). Catalysed by threonine synthase: thrC (C7M51_04316).
- Pyridoxal => Pyridoxal phosphate. ATP + Pyridoxal <=> ADP + Pyridoxal phosphate (R00174, EC 2.7.1.35). Catalysed by pyridoxine kinase: pdxY (C7M51_01195).
- Pyridoxine <=> Pyridoxal. Pyridoxine + Oxygen <=> Pyridoxal + Hydrogen peroxide (R01711, EC 1.4.3.5). Catalysed by pyridoxamine 5'-phosphate oxidase: pdxH.
- Pyridoxine => Pyridoxine phosphate. ATP + Pyridoxine <=> ADP + Pyridoxine phosphate (R01909, EC 2.7.1.35). Catalysed by pyridoxine kinase: pdxY.
- Pyridoxamine phosphate => Pyridoxal phosphate. Pyridoxamine phosphate + H2O + Oxygen <=> Pyridoxal phosphate + Ammonia + Hydrogen peroxide (R00277, EC 1.4.3.5). Catalysed by pyridoxamine 5'-phosphate oxidase: pdxH.
- Pyridoxamine <=> Pyridoxal. Pyridoxamine + H2O + Oxygen <=> Pyridoxal + Ammonia + Hydrogen peroxide (R01710, EC 1.4.3.5). Catalysed by pyridoxamine 5'-phosphate oxidase: pdxH.
- Pyridoxamine => Pyridoxamine phosphate. ATP + Pyridoxamine <=> ADP + Pyridoxamine phosphate (R02493, EC 2.7.1.35). Catalysed by pyridoxine kinase: pdxY.

Modules complete in this genome
- Pyridoxal phosphate biosynthesis, erythrose-4P => pyridoxal-P (M00124)
